Organism: Ureibacillus xyleni. Proteins placed by automatic annotation (unreviewed entries).

Sub-pathway: 2-hydroxy-3-oxobutyl phosphate from D-ribulose 5-phosphate
Step 1 of 1: 3,4-dihydroxy-2-butanone-4-phosphate synthase (EC 4.1.99.12). Genes: ribB (SAMN05880501_102323, A0A285S5A8)
  D-ribulose 5-phosphate = (2S)-2-hydroxy-3-oxobutyl phosphate + formate + H(+) [RHEA:18457]

Sub-pathway: 5-amino-6-(D-ribitylamino)uracil from GTP
Step 1 of 4: GTP cyclohydrolase II (EC 3.5.4.25). Genes: SAMN05880501_10399 (A0A285S5W9), SAMN05880501_10447 (A0A285SHU2)
  GTP + 4 H2O = 2,5-diamino-6-hydroxy-4-(5-phosphoribosylamino)-pyrimidine + formate + 2 phosphate + 3 H(+) [RHEA:23704]
Step 2 of 4: diaminohydroxyphosphoribosylaminopyrimidine deaminase (EC 3.5.4.26); 5-amino-6-(5-phosphoribosylamino)uracil reductase (EC 1.1.1.193). Genes: SAMN05880501_10448 (A0A285SCX9)
  2,5-diamino-6-hydroxy-4-(5-phosphoribosylamino)-pyrimidine + H2O + H(+) = 5-amino-6-(5-phospho-D-ribosylamino)uracil + NH4(+) [RHEA:21868]
  5-amino-6-(5-phospho-D-ribitylamino)uracil + NADP(+) = 5-amino-6-(5-phospho-D-ribosylamino)uracil + NADPH + H(+) [RHEA:17845]

Sub-pathway: riboflavin from 2-hydroxy-3-oxobutyl phosphate and 5-amino-6-(D-ribitylamino)uracil
Step 1 of 2: 6,7-dimethyl-8-ribityllumazine synthase (EC 2.5.1.78). Genes: ribH (SAMN05880501_102324, A0A285S4U1)
  (2S)-2-hydroxy-3-oxobutyl phosphate + 5-amino-6-(D-ribitylamino)uracil = 6,7-dimethyl-8-(1-D-ribityl)lumazine + phosphate + 2 H2O + H(+) [RHEA:26152]

Pathway: riboflavin biosynthesis (cofactor biosynthesis) in Ureibacillus xyleni.
